5-Oxoprolinuria (SMP0120446, PW121697)

Organism: Mus musculus
Category: Metabolite Pathway / Disease
Propagated by homology from PW000074

Steps:
1. Oxidized glutathione + NADPH <=> 2 Glutathione + NADP; catalyst: Glutathione reductase, mitochondrial; EC 1.8.1.7; in Mitochondrion
2. Hydrogen peroxide + 2 Glutathione => 2 Water + Oxidized glutathione; catalyst: Glutathione peroxidase 1 (Gpx1); EC 1.11.1.9; in Cytoplasm
3. Glutathione + Bromomethane => S-(methyl)glutathione + Hydrogen bromide; catalyst: Glutathione S-transferase omega-2 (Gsto2); in Cytosol
4. S-(methyl)glutathione + Water => Methyl-S-Cysteinylglycine + L-Glutamic acid; catalyst: Gamma-glutamyltransferase 6 (Ggt6); in Cytosol
5. Methyl-S-Cysteinylglycine + Water => Methyl-S-cystein + Glycine; catalyst: Caspase-7 (Casp7), Aminopeptidase N (Anpep); EC 3.4.11.2; in Cytosol
6. Glycine + Adenosine triphosphate + γ-Glutamylcysteine => Adenosine diphosphate + Phosphoric acid + Glutathione; catalyst: Glutathione synthetase (Gss); EC 6.3.2.3; in Cytoplasm
7. Glutathione + L-amino acid => Cysteinylglycine + (5-L-Glutamyl)-L-amino acid; catalyst: Gamma-glutamyltransferase 6 (Ggt6); in Cell Membrane
8. Cysteinylglycine + Water => L-Cysteine + Glycine; catalyst: Caspase-7 (Casp7), Aminopeptidase N (Anpep); EC 3.4.11.2; in Cytosol
9. L-Cysteine + Adenosine triphosphate + L-Glutamic acid => Adenosine diphosphate + Phosphoric acid + γ-Glutamylcysteine; catalyst: Glutamate--cysteine ligase (Gclm, Gclc); EC 6.3.2.2; in Cytosol
10. γ-Glutamylcysteine => L-Cysteine + Pyroglutamic acid; catalyst: Gamma-glutamylcyclotransferase (Ggct); EC 2.3.2.4; in Cytosol
11. Adenosine triphosphate + Pyroglutamic acid + 2 Water => Adenosine diphosphate + Phosphoric acid + L-Glutamic acid; catalyst: 5-oxoprolinase (Oplah); EC 3.5.2.9; in Cytosol
12. (5-L-Glutamyl)-L-amino acid => L-amino acid + Pyroglutamic acid; catalyst: Gamma-glutamylcyclotransferase (Ggct); EC 2.3.2.4; in Cytosol

Linked pathways:
Cysteine Metabolism (SMP0000013) via L-Cysteine; Taurine and Hypotaurine Metabolism (SMP0000021) via L-Cysteine; Glutamate Metabolism (SMP0000072) via L-Glutamic acid

Proteins:
Glutamate--cysteine ligase regulatory subunit (Gclm, O09172); Glutamate--cysteine ligase catalytic subunit (Gclc, P97494); Gamma-glutamylcyclotransferase (Ggct, Q9D7X8); Glutathione hydrolase 6 (Ggt6, Q6PDE7); Glutathione peroxidase 1 (Gpx1, P11352); Glutathione S-transferase omega-2 (Gsto2, Q8K2Q2); Glutathione synthetase (Gss, P51855); 5-oxoprolinase (Oplah, Q8K010); Caspase-7 (Casp7, P97864); Aminopeptidase N (Anpep, P97449)

Metabolites:
(5-L-Glutamyl)-L-amino acid; Adenosine diphosphate; Adenosine triphosphate; Bromomethane; Cysteinylglycine; Glutathione; Glycine; Hydrogen bromide; Hydrogen peroxide; L-Cysteine; L-Glutamic acid; L-amino acid; Methyl-S-Cysteinylglycine; Methyl-S-cystein; NADP; NADPH; Oxidized glutathione; Phosphoric acid; Pyroglutamic acid; S-(methyl)glutathione; Water; γ-Glutamylcysteine

Summary:
5-Oxoprolinuria (5-Oxoprolinase deficiency) is a result of a defect in the gamma-glutamyl cycle due to either 5-oxoprolinase or glutathione synthetase deficiency. In the case of glutathione synthetase deficiency, the glycine is not incorporated into gamma-glutamylcysteine. In the case of 5-oxoprolinase, however, pyroglutamic acid accumulates. Symptoms include anemia, mental retardation, metabolic acidosis, respiratory distress and urolithiasis.

References:
PMID 15990954, PMID 4514988, PMID 8660701, PMID 15489334, PMID 21183079, PMID 3015592, PMID 16141072, PMID 9268726, PMID 2185014, PMID 19468303, PMID 8805662